A KEGG organism pathway
Organism: Alteromonas mediterranea U8 (Prokaryotes > Bacteria > other Gammaproteobacteria > Alteromonas)
Genes are placed on KEGG's reference pathway by orthology. The organism may not use every step.

Genes:
  secY (I634_17040): preprotein translocase subunit SecY [K03076]
  I634_05790: preprotein translocase subunit SecE [K03073]
  I634_09105: protein-export membrane protein secG [K03075]
  secD (I634_13330): preprotein translocase subunit SecD [K03072]
  I634_13325: protein-export membrane protein SecF [K03074]
  I634_04275: bifunctional preprotein translocase subunit SecD/SecF [K12257]
  yajC (I634_13335): preprotein translocase subunit YajC [K03210]
  I634_19340: inner membrane protein [K03217]
  I634_14600: preprotein translocase subunit SecA [K03070; EC 7.4.2.8]
  I634_02670: preprotein translocase subunit SecB [K03071]
  I634_06405: signal recognition particle protein [K03106; EC 3.6.5.4]
  I634_02755: twin arginine translocase protein A [K03116]
  I634_02760: sec-independent translocase [K03117]
  I634_02765: Sec-independent periplasmic protein translocation protein TatC [K03118]
  I634_12590: signal peptidase I [K03100; EC 3.4.21.89]
  I634_12890: signal peptidase I [K03100; EC 3.4.21.89]
  I634_13030: lipoprotein signal peptidase [K03101; EC 3.4.23.36]

This pathway is Protein export - Alteromonas mediterranea U8.
KEGG pathway amao03060
Class: Genetic Information Processing > Folding, sorting and degradation

The protein export is the active transport of proteins from the cytoplasm to the exterior of the cell, or to the periplasmic compartment in Gram-negative bacteria. The sec dependent pathway is the general protein export system that transports newly synthesized proteins into or across the cell membrane. The translocation channel is formed from a conserved trimeric membrane protein complex, called the Sec61/SecY complex. The twin-arginine translocation (Tat) pathway is another protein transport system that transports folded proteins in bacteria, archaea, and chloroplasts. Many Tat systems comprise three functionally different membrane proteins, TatA, TatB, and TatC, but TatA and TatE seem to have overlapping functions, with TatA having by far the more important role.
